One subsystem of Gut microbiome atlas model msp_0160, a genome-scale metabolic model of [Faecalitalea] sp. UBA637 (metagenomic species pangenome msp_0160): 23 reactions.
The model file names no subsystems; reactions are grouped by the subsystem or pathway that their identifiers have in BiGG, VMH, KEGG or MetaCyc, so a group may be only a fragment of its pathway.

reaction | equation | compartment | EC | gene rule | PMID
ATP:oxaloacetate carboxy-lyase (transphosphorylating) | ATP + Oxaloacetate + H+ -> ADP + CO2 + Phosphoenolpyruvate | cytosol | 4.1.1.49 | - | -
ATP:pyruvate O2-phosphotransferase | ADP + Phosphoenolpyruvate -> ATP + Pyruvate | cytosol | 2.7.1.40 | - | -
(S)-Lactate:NAD+ oxidoreductase | NADH + Pyruvate + H+ -> NAD + L-Lactate | cytosol | 1.1.1.27 | - | -
pyruvate:ferredoxin 2-oxidoreductase (CoA-acetylating) | CoA + Pyruvate + 2 Oxidizedferredoxin -> CO2 + Acetyl-CoA + 2 H+ + 2 Reducedferredoxin | cytosol | 1.2.7.1 | - | -
acetyl-CoA:enzyme N6-(dihydrolipoyl)lysine S-acetyltransferase | Acetyl-CoA + Dihydrolipoamide <-> CoA + S-Acetyldihydrolipoamide | cytosol | 2.3.1.12 | - | -
2-Phospho-D-glycerate hydro-lyase | 2-Phospho-D-glycerate <-> H2O + Phosphoenolpyruvate | cytosol | 4.2.1.11 | - | -
Ethanol:NAD+ oxidoreductase | NAD + Ethanol <-> NADH + H+ + Acetaldehyde | cytosol | 1.1.1.1, 1.1.1.71 | - | -
Acetaldehyde:NAD+ oxidoreductase | H2O + NAD + Acetaldehyde -> NADH + Acetate + 2 H+ | cytosol | 1.2.1.3, 1.2.1.5 | - | -
alpha-D-Glucose 1-phosphate 1,6-phosphomutase | Glucose-1-phosphate <-> D-glucose-6-phosphate | cytosol | 5.4.2.2, 5.4.2.5 | - | -
alpha-D-Glucose 6-phosphate ketol-isomerase | D-glucose-6-phosphate <-> beta-D-Glucose 6-phosphate | cytosol | 5.1.3.15, 5.3.1.9 | - | -
beta-D-Glucose 6-phosphate ketol-isomerase | beta-D-Glucose 6-phosphate <-> D-fructose-6-phosphate | cytosol | 5.3.1.9 | - | -
D-Glyceraldehyde-3-phosphate ketol-isomerase | Glyceraldehyde3-phosphate <-> Glycerone-phosphate | cytosol | 5.3.1.1 | - | -
D-glyceraldehyde 3-phosphate:NADP+ oxidoreductase | H2O + NADP + Glyceraldehyde3-phosphate -> NADPH + 2 H+ + 3-Phosphoglycerate | cytosol | 1.2.1.9 | - | -
2-Phospho-D-glycerate 2,3-phosphomutase | 2-Phospho-D-glycerate <-> 3-Phosphoglycerate | cytosol | 5.4.2.1, 5.4.2.4 | - | -
D-Glyceraldehyde-3-phosphate:NAD+ oxidoreductase(phosphorylating) | NAD + Phosphate + Glyceraldehyde3-phosphate <-> NADH + 1,3-Bisphospho-D-glycerate | cytosol | 1.2.1.12, 1.2.1.13, 1.2.1.59 | - | -
ATP:3-phospho-D-glycerate 1-phosphotransferase | ADP + 1,3-Bisphospho-D-glycerate -> ATP + H+ + 3-Phosphoglycerate | cytosol | 2.7.2.3 | - | -
alpha-D-Glucose 1-epimerase | D-Glucose <-> beta-D-Glucose | cytosol | 5.1.3.3 | - | -
ATP:D-glucose 6-phosphotransferase | ATP + beta-D-Glucose -> ADP + beta-D-Glucose 6-phosphate | cytosol | 2.7.1.1, 2.7.1.2 | - | -
Protein-N(pai)-phosphohistidine:sugar N(pai)-phosphotransferase | D-Glucose + H+ + Protein N-pros-phosphohistidine -> D-glucose-6-phosphate + Protein histidine | cytosol | 2.7.1.69 | - | -
Protein-N(pai)-phosphohistidine:sugar N(pai)-phosphotransferase | H+ + Salicin + Protein N-pros-phosphohistidine -> Salicin-6P + Protein histidine | cytosol | 2.7.1.69 | - | -
Salicin 6-phosphate glucohydrolase | H2O + Salicin-6P -> beta-D-Glucose 6-phosphate + Saligenin | cytosol | 3.2.1.86 | - | -
Protein-N(pai)-phosphohistidine:sugar N(pai)-phosphotransferase | H+ + Ursin + Protein N-pros-phosphohistidine -> Arbutin-6P + Protein histidine | cytosol | 2.7.1.69 | - | -
Arbutin 6-phosphate glucohydrolase | H2O + Arbutin-6P -> Quinol + beta-D-Glucose 6-phosphate | cytosol | 3.2.1.86 | - | -

Subsystem: Glycolysis / Gluconeogenesis